MapMan bin: Protein biosynthesis > ribosome biogenesis > large ribosomal subunit (LSU) > LSU processome > pre-60S ribosomal subunit nuclear assembly > PES-BOP1-WDR12 (PeBoW) complex > component WDR12
Species: Coffea canephora
Database: MapMan bin assignment (PLAZA 5.0)
Identifier: 17.1.2.2.1.10.3
Parent bin: Protein biosynthesis > ribosome biogenesis > large ribosomal subunit (LSU) > LSU processome > pre-60S ribosomal subunit nuclear assembly > PES-BOP1-WDR12 (PeBoW) complex

Genes assigned to this bin (1):
- Cc07_g04170
